L-threonine biosynthesis in Eggerthia catenaformis OT 569 = DSM 20559

Class: Amino-acid biosynthesis. Proteins placed by automatic annotation (unreviewed entries).

Sub-pathway: L-threonine from L-aspartate
Step 1 of 5: aspartate kinase (EC 2.7.2.4). Genes: HMPREF9943_00736 (M2NFH2)
  L-aspartate + ATP = 4-phospho-L-aspartate + ADP [RHEA:23776]
Step 3 of 5: homoserine dehydrogenase (EC 1.1.1.3). Genes: HMPREF9943_01258 (M2P7P1)
  L-homoserine + NADP(+) = L-aspartate 4-semialdehyde + NADPH + H(+) [RHEA:15761]
Step 4 of 5: homoserine kinase (EC 2.7.1.39). Genes: thrB (HMPREF9943_00275, M2NGZ6)
  L-homoserine + ATP = O-phospho-L-homoserine + ADP + H(+) [RHEA:13985]
